Sulfate assimilation in Rhynochetos jubatus

Class: Sulfur metabolism. Proteins placed by automatic annotation (unreviewed entries).

Other members. Genes: Papss2 (RHYJUB_R11062, A0A7K6S7Q2), Papss1 (RHYJUB_R08028, A0A7K6SAB2)
